A KEGG organism pathway
Organism: Mycoplasma amphoriforme (Prokaryotes > Bacteria > Mycoplasmatota > Mycoplasma)
The steps and any description are KEGG's general ones. This genome's genes are matched to them by orthology.

[Reactions]
* 1-Acyl-sn-glycerol 3-phosphate => Phosphatidate. Phosphatidate + CoA <=> 1-Acyl-sn-glycerol 3-phosphate + Acyl-CoA (R02241, EC 2.3.1.51). Catalysed by 1-acyl-sn-glycerol-3-phosphate acyltransferase: MAMA39_01960.
* Acyl phosphate + sn-Glycerol 3-phosphate => 1-Acyl-sn-glycerol 3-phosphate. Acyl phosphate + sn-Glycerol 3-phosphate <=> 1-Acyl-sn-glycerol 3-phosphate + Orthophosphate (R12241, EC 2.3.1.275). Catalysed by acyl phosphate:glycerol-3-phosphate acyltransferase: MAMA39_05580.
* Acyl-[acyl-carrier protein] => Acyl phosphate. Acyl-[acyl-carrier protein] + Orthophosphate <=> Acyl phosphate + Acyl-carrier protein (R12240, EC 2.3.1.274). Catalysed by phosphate acyltransferase: MAMA39_04550.

This pathway is Glycerolipid metabolism - Mycoplasma amphoriforme.
KEGG pathway mamp00561
Class: Metabolism > Lipid metabolism
